Organism: Durio zibethinus
Source: MapMan bin assignment (PLAZA 5.0)

Genes assigned to this bin (2):
- Duzib150G0567
- Duzib168G0004

MapMan bin: RNA biosynthesis > RNA polymerase II-dependent transcription > RNA polymerase-II assembly and nuclear import > nuclear import factor (RIMA)
Identifier: 15.3.1.2
Parent bin: RNA biosynthesis > RNA polymerase II-dependent transcription > RNA polymerase-II assembly and nuclear import
